# Paraburkholderia bryophila CA002

Carbohydrate-active enzymes of this genome, by CAZy family (locus or protein name [GenBank protein]).
Taxonomy ID: 420952
Lineage: cellular organisms; Bacteria; Pseudomonadati; Pseudomonadota; Betaproteobacteria; Burkholderiales; Burkholderiaceae; Paraburkholderia
Glycoside Hydrolases (GH) in 54 proteins; GlycosylTransferases (GT) in 81 proteins; Carbohydrate Esterases (CE) in 7 proteins; Carbohydrate-Binding Modules (CBM) in 13 proteins

GH1
  NDK50_32140 [WCM22644.1]
GH2
  NDK50_31955 [WCM22612.1]
  NDK50_07480 [WCM21905.1]
GH3
  NDK50_15535 (NagZ) [WCM18834.1]
GH8
  NDK50_31235 (BcsZ) [WCM22487.1]
GH13
  NDK50_35350 (TreS) [WCM23228.1]
  NDK50_31825 [WCM22592.1]
  NDK50_31970 [WCM22614.1]
  NDK50_35375 (TreY) [WCM23233.1]
GH15
  NDK50_09560 [WCM21671.1]
  NDK50_04835 [WCM20799.1]
GH18
  NDK50_29250 [WCM22118.1]
GH19
  NDK50_09540 (fragment) [WCM21667.1]
  NDK50_07820 [WCM21343.1]
GH23
  NDK50_19820 [WCM19627.1]
  NDK50_16610 [WCM19030.1]
  NDK50_19900 [WCM19643.1]
  NDK50_35660 [WCM24896.1]
  NDK50_21455 [WCM23442.1]
GH23+CBM50+CBM50
  NDK50_15375 [WCM18806.1]
GH24
  NDK50_02820 [WCM20427.1]
GH28
  NDK50_30385 [WCM22327.1]
GH31
  NDK50_12315 [WCM18254.1]
GH39
  NDK50_31905 [WCM24847.1]
GH42
  NDK50_25540 [WCM24198.1]
GH73
  NDK50_27660 [WCM24581.1]
  NDK50_20135 (FlgJ) [WCM19690.1]
GH77
  NDK50_35370 (MalQ) [WCM23232.1]
GH102
  NDK50_18685 [WCM19420.1]
GH103
  NDK50_16025 (MltB) [WCM18926.1]
GH133
  NDK50_21755 [WCM23498.1]
GH135
  NDK50_06300 (fragment) [WCM21070.1]
GH166+CE21
  NDK50_27725 [WCM24594.1]
  NDK50_06305 [WCM21892.1]
GH176
  NDK50_27545 [WCM24561.1]
GHnc
  NDK50_33275 [WCM22851.1]
  NDK50_26550 [WCM24964.1]
  NDK50_06340 [WCM21077.1]
  NDK50_20995 [WCM19858.1]
  NDK50_03145 [WCM20486.1]
  NDK50_23010 [WCM23725.1]
  NDK50_32390 [WCM24857.1]
  NDK50_21760 [WCM23499.1]
  NDK50_09135 (MltG) [WCM21920.1]
GHnc+GH13
  NDK50_35345 [WCM23227.1]
GT1
  NDK50_24750 [WCM24047.1]
GT2
  NDK50_03485 [WCM20552.1]
  NDK50_03620 [WCM20573.1]
  NDK50_09255 [WCM21612.1]
  NDK50_20000 [WCM19663.1]
  NDK50_11195 [WCM18050.1]
  NDK50_03530 [WCM20560.1]
  NDK50_31225 (BcsA) [WCM22485.1]
  NDK50_07620 [WCM21308.1]
  NDK50_21665 [WCM23481.1]
  NDK50_23000 [WCM23723.1]
  NDK50_04925 [WCM20816.1]
  NDK50_21415 [WCM23434.1]
  NDK50_04930 [WCM20817.1]
  NDK50_24760 [WCM24048.1]
  NDK50_07465 [WCM21283.1]
  NDK50_04910 [WCM20813.1]
  NDK50_16355 [WCM21992.1]
  NDK50_08535 [WCM21481.1]
GT2+GH26
  NDK50_23805 [WCM23873.1]
GT2+GT2
  NDK50_03505 [WCM20555.1]
  NDK50_03500 [WCM20554.1]
GT4
  NDK50_15420 [WCM18814.1]
  NDK50_31910 [WCM22606.1]
  NDK50_09270 [WCM21615.1]
  NDK50_03210 [WCM20499.1]
  NDK50_07520 [WCM21293.1]
  NDK50_07440 [WCM21278.1]
  NDK50_32720 (fragment) [WCM22747.1]
  NDK50_09185 [WCM21599.1]
  NDK50_27700 (PelF) [WCM24589.1]
  NDK50_03615 [WCM20572.1]
  NDK50_20305 [WCM19723.1]
  NDK50_03190 [WCM20495.1]
  NDK50_31870 [WCM22600.1]
  NDK50_07515 [WCM21292.1]
  NDK50_07435 [WCM21277.1]
  NDK50_06330 (PelF) [WCM21075.1]
  NDK50_03235 [WCM20504.1]
  NDK50_05220 [WCM20869.1]
  NDK50_03125 [WCM20482.1]
  NDK50_03185 [WCM20494.1]
  NDK50_09320 [WCM21625.1]
  NDK50_07530 [WCM21295.1]
  NDK50_09275 [WCM21616.1]
  NDK50_03520 [WCM20558.1]
GT5
  NDK50_28505 (GlgA) [WCM24729.1]
  NDK50_06595 (GlgA) [WCM21121.1]
  NDK50_31990 (GlgA) [WCM24852.1]
GT9
  NDK50_17495 (WaaF) [WCM19200.1]
  NDK50_03510 [WCM20556.1]
  NDK50_03635 (WaaC) [WCM20576.1]
  NDK50_04340 (WaaC) [WCM21872.1]
  NDK50_26320 [WCM24340.1]
GT19
  NDK50_11990 (LpxB) [WCM18198.1]
GT20
  NDK50_09175 (OtsA) [WCM21597.1]
  NDK50_15430 (OtsA) [WCM18816.1]
  NDK50_04565 (OtsA) [WCM20749.1]
GT21
  NDK50_10960 (HpnI) [WCM18011.1]
  NDK50_10985 (HpnI) [WCM18016.1]
GT26
  NDK50_32715 [WCM22746.1]
GT28
  NDK50_18555 (MurG) [WCM19399.1]
GT30
  NDK50_03645 (WaaA) [WCM20578.1]
GT35
  NDK50_32490 [WCM22707.1]
  NDK50_31995 [WCM22618.1]
GT41
  NDK50_20375 [WCM19737.1]
  NDK50_13860 [WCM18532.1]
  NDK50_17055 [WCM19114.1]
GT51
  NDK50_19265 [WCM19529.1]
  NDK50_09555 [WCM21670.1]
  NDK50_11435 [WCM18096.1]
  NDK50_18200 (MtgA) [WCM19332.1]
GT83
  NDK50_08550 [WCM21484.1]
GT104
  NDK50_15510 (EarP) [WCM18829.1]
GT107+GT107
  NDK50_29525 (fragment) [WCM22167.1]
GT119
  NDK50_00400 (RodA) [WCM19978.1]
  NDK50_18560 (FtsW) [WCM19400.1]
GTnc
  NDK50_03225 (fragment) [WCM20502.1]
  NDK50_25705 [WCM24227.1]
  NDK50_11095 [WCM18033.1]
  NDK50_09260 [WCM21613.1]
CE4
  NDK50_32560 [WCM22720.1]
  NDK50_11645 (PuuE) [WCM18133.1]
CE9
  NDK50_01770 (NagA) [WCM20232.1]
CE11
  NDK50_29510 [WCM22166.1]
  NDK50_18515 (LpxC) [WCM19391.1]
CBM48+GH13
  NDK50_35365 (TreZ) [WCM23231.1]
  NDK50_31980 (GlgX) [WCM22616.1]
  NDK50_31975 (GlgB) [WCM22615.1]
  NDK50_35360 (GlgX) [WCM23230.1]
  NDK50_35355 (GlgB) [WCM23229.1]
  NDK50_28625 (GlgX) [WCM24749.1]
CBM50
  NDK50_15220 [WCM18777.1]
  NDK50_04265 [WCM20693.1]
  NDK50_29830 [WCM22221.1]
  NDK50_08720 [WCM21515.1]
  NDK50_32505 [WCM22709.1]
CBM66+GH5
  NDK50_28405 [WCM24716.1]